Organism: Listeria kieliensis. Proteins placed by automatic annotation (unreviewed entries).

Sub-pathway: S-methyl-5-thio-alpha-D-ribose 1-phosphate from S-methyl-5'-thioadenosine (hydrolase route)
Step 1 of 2: adenosylhomocysteine nucleosidase (EC 3.2.2.9); methylthioadenosine nucleosidase (EC 3.2.2.16). Genes: mtnN (UR08_04800, A0A3D8TUY9)
  S-methyl-5'-thioadenosine + H2O = 5-(methylsulfanyl)-D-ribose + adenine [RHEA:13617]
  5'-deoxyadenosine + H2O = 5-deoxy-D-ribose + adenine [RHEA:29859]
  S-adenosyl-L-homocysteine + H2O = S-(5-deoxy-D-ribos-5-yl)-L-homocysteine + adenine [RHEA:17805]

Pathway: L-methionine biosynthesis via salvage pathway (amino-acid biosynthesis) in Listeria kieliensis.
